UDP-N-acetyl-alpha-D-glucosamine biosynthesis in Lactobacillus acetotolerans

Class: Nucleotide-sugar biosynthesis. Proteins placed by automatic annotation (unreviewed entries).

Sub-pathway: UDP-N-acetyl-alpha-D-glucosamine from N-acetyl-alpha-D-glucosamine 1-phosphate
Step 1 of 1: UDP-N-acetylglucosamine diphosphorylase (EC 2.7.7.23); glucosamine-1-phosphate N-acetyltransferase (EC 2.3.1.157). Genes: glmU (LBAT_0252, A0A0D6A1L0)
  N-acetyl-alpha-D-glucosamine 1-phosphate + UTP + H(+) = UDP-N-acetyl-alpha-D-glucosamine + diphosphate [RHEA:13509]
  alpha-D-glucosamine 1-phosphate + acetyl-CoA = N-acetyl-alpha-D-glucosamine 1-phosphate + CoA + H(+) [RHEA:13725]
